Carbohydrate-active enzymes of one genome, by CAZy family (locus or protein name [GenBank protein]).
Glycoside Hydrolases (GH) in 21 proteins; GlycosylTransferases (GT) in 23 proteins; Carbohydrate Esterases (CE) in 2 proteins; Auxiliary Activitys (AA) in 1 proteins; Carbohydrate-Binding Modules (CBM) in 1 proteins

GH1 (1): FrondiHNR_04500 [WGD38180.1]
GH3 (4): FrondiHNR_02015 [WGD37712.1]; FrondiHNR_09925 [WGD36771.1]; FrondiHNR_03620 (NagZ) [WGD38017.1]; FrondiHNR_06390 [WGD38530.1]
GH5 (1): FrondiHNR_04550 [WGD38190.1]
GH13 (2): FrondiHNR_01595 [WGD37638.1]; FrondiHNR_10710 [WGD36910.1]
GH15 (1): FrondiHNR_07460 [WGD36322.1]
GH18 (1): FrondiHNR_02905 [WGD37879.1]
GH29 (1): FrondiHNR_04530 [WGD38186.1]
GH36 (1): FrondiHNR_11085 [WGD36979.1]
GH38 (1): FrondiHNR_04545 [WGD38189.1]
GH42 (1): FrondiHNR_11065 [WGD36976.1]
GH51 (1): FrondiHNR_02010 [WGD37711.1]
GH65 (1): FrondiHNR_08430 [WGD36501.1]
GH92 (3): FrondiHNR_00650 [WGD37465.1]; FrondiHNR_02885 [WGD37875.1]; FrondiHNR_06320 [WGD38519.1]
GH125 (1): FrondiHNR_04555 [WGD38191.1]
GH176 (1): FrondiHNR_00840 [WGD37501.1]
GT2 (11): FrondiHNR_11520 [WGD38679.1]; FrondiHNR_05185 [WGD38311.1]; FrondiHNR_04000 [WGD38090.1]; FrondiHNR_04295 [WGD38142.1]; FrondiHNR_03840 [WGD38059.1]; FrondiHNR_03950 [WGD38080.1]; FrondiHNR_03895 [WGD38069.1]; FrondiHNR_04745 [WGD38229.1]; FrondiHNR_03870 [WGD38064.1]; FrondiHNR_03915 [WGD38073.1]; FrondiHNR_03900 [WGD38070.1]
GT4 (5): FrondiHNR_00665 [WGD37468.1]; FrondiHNR_12725 [WGD37273.1]; FrondiHNR_03955 [WGD38081.1]; FrondiHNR_12620 [WGD38687.1]; FrondiHNR_03825 [WGD38056.1]
GT20 (1): FrondiHNR_04345 [WGD38594.1]
GT28 (2): FrondiHNR_08255 [WGD36469.1]; FrondiHNR_01855 [WGD37684.1]
GT39 (1): FrondiHNR_10700 [WGD36908.1]
GT51 (1): FrondiHNR_11680 [WGD37086.1]
GT119 (1): FrondiHNR_00110 [WGD37363.1]
GTnc (1): FrondiHNR_04065 [WGD38103.1]
CE9 (1): FrondiHNR_03675 (NagA) [WGD38027.1]
CE14 (1): FrondiHNR_10385 (McA) [WGD36849.1]
AA10+CBM5 (1): FrondiHNR_11890 [WGD37120.1]

This is Lysinibacter sp. HNR.